Arginine and proline metabolism in Haliscomenobacter hydrossis DSM 1100
Subsystem of EMBL GEMs Haliscomenobacter hydrossis DSM 1100, a genome-scale metabolic model of Haliscomenobacter hydrossis DSM 1100. It holds 27 reactions and 28 genes.
The model file names no subsystems; reactions are grouped by the subsystem or pathway that their identifiers have in BiGG, VMH, KEGG or MetaCyc, so a group may be only a fragment of its pathway.

1. Acetylglutamate kinase (ACGK), EC 2.7.2.8
   N-Acetyl-L-glutamate + ATP → N-Acetyl-L-glutamyl 5-phosphate + ADP  (cytosol)
   Genes: WP_013764480.1

2. N-acetyl-g-glutamyl-phosphate reductase (AGPR), EC 1.2.1.38
   N-Acetyl-L-glutamate 5-semialdehyde + Nicotinamide adenine dinucleotide phosphate + Phosphate ⇌ N-Acetyl-L-glutamyl 5-phosphate + H+ + Nicotinamide adenine dinucleotide phosphate - reduced  (cytosol)
   Genes: WP_013766576.1

3. Acetylornithine transaminase (ACOTA), EC 2.6.1.11
   N2-Acetyl-L-ornithine + 2-Oxoglutarate ⇌ N-Acetyl-L-glutamate 5-semialdehyde + L-Glutamate  (cytosol)
   Genes: WP_013765171.1 or WP_013766577.1

4. Glutamate 5-kinase (GLU5K), EC 2.7.2.11
   ATP + L-Glutamate → ADP + L-Glutamate 5-phosphate  (cytosol)
   Genes: WP_013765678.1

5. Glutamate-5-semialdehyde dehydrogenase (G5SD), EC 1.2.1.41
   L-Glutamate 5-phosphate + H+ + Nicotinamide adenine dinucleotide phosphate - reduced → L-Glutamate 5-semialdehyde + Nicotinamide adenine dinucleotide phosphate + Phosphate  (cytosol)
   Genes: WP_013764324.1

6. L-glutamate 5-semialdehyde dehydratase (spontaneous) (G5SADs)
   L-Glutamate 5-semialdehyde → 1-Pyrroline-5-carboxylate + H+ + H2O  (cytosol)
   Genes: none (spontaneous)

7. 1-pyrroline-5-carboxylate dehydrogenase (P5CD), EC 1.5.1.12
   1-Pyrroline-5-carboxylate + 2 H2O + Nicotinamide adenine dinucleotide → L-Glutamate + H+ + Nicotinamide adenine dinucleotide - reduced  (cytosol)
   Genes: WP_013767014.1 or WP_013768720.1 or WP_071889592.1

8. Pyrroline-5-carboxylate reductase (P5CR), EC 1.5.1.2
   1-Pyrroline-5-carboxylate + 2 H+ + Nicotinamide adenine dinucleotide phosphate - reduced → Nicotinamide adenine dinucleotide phosphate + L-Proline  (cytosol)
   Genes: WP_013767410.1

9. Proline dehydrogenase (PROD2), EC 1.5.99.8
   Flavin adenine dinucleotide oxidized + L-Proline → 1-Pyrroline-5-carboxylate + Flavin adenine dinucleotide reduced + H+  (cytosol)
   Genes: WP_013768720.1

10. Glutamate 5 semialdehyde dehydrogenase (G5SD2), EC 1.2.1.41
   L-Glutamate 5-phosphate + H+ + Nicotinamide adenine dinucleotide - reduced → L-Glutamate 5-semialdehyde + Nicotinamide adenine dinucleotide + Phosphate  (cytosol)
   Genes: WP_013764324.1

11. Carbamoyl-phosphate synthase (glutamine-hydrolysing) (CBPS), EC 6.3.5.5
   2 ATP + L-Glutamine + H2O + Bicarbonate → 2 ADP + Carbamoyl phosphate + L-Glutamate + 2 H+ + Phosphate  (cytosol)
   Genes: WP_013766002.1 or WP_013767148.1 or (WP_013766002.1 and WP_013767148.1)

12. Ornithine carbamoyltransferase (OCBT), EC 2.1.3.3
   Carbamoyl phosphate + Ornithine ⇌ L-Citrulline + H+ + Phosphate  (cytosol)
   Genes: WP_013766578.1

13. Argininosuccinate synthase (ARGSS), EC 6.3.4.5
   L-Aspartate + ATP + L-Citrulline → AMP + N(omega)-(L-Arginino)succinate + H+ + Diphosphate  (cytosol)
   Genes: WP_013766575.1

14. Argininosuccinate lyase (ARGSL), EC 4.3.2.1
   N(omega)-(L-Arginino)succinate ⇌ L-Arginine + Fumarate  (cytosol)
   Genes: WP_013764478.1

15. 5-methylthioribose kinase (MTRK), EC 2.7.1.100
   5-Methylthio-D-ribose + ATP → ADP + H+ + 5-Methylthio-5-deoxy-D-ribose 1-phosphate  (cytosol)
   Genes: WP_013768458.1

16. 5-methylthioribose-1-phosphate isomerase (MTRI), EC 5.3.1.23
   5-Methylthio-5-deoxy-D-ribose 1-phosphate ⇌ 5-Methylthio-5-deoxy-D-ribulose 1-phosphate  (cytosol)
   Genes: WP_013765075.1 or WP_013768458.1

17. 5-Methylthio-5-deoxy-D-ribulose 1-phosphate dehydratase (MDRPD), EC 4.2.1.109
   5-Methylthio-5-deoxy-D-ribulose 1-phosphate → H2O + 2,3-diketo-5-methylthio-1-phosphopentane  (cytosol)
   Genes: WP_013768325.1

18. 2,3-diketo-5-methylthio-1-phosphopentane degradation reaction (DKMPPD)
   H2O + O2 + 2,3-diketo-5-methylthio-1-phosphopentane → Formate + 2 H+ + Phosphate + 2-keto-4-methylthiobutyrate  (cytosol)

19. Ornithine cyclodeaminase (ORNCD), EC 4.3.1.12
   Ornithine → Ammonium + L-Proline  (cytosol)
   Genes: WP_013766038.1

20. Ornithine transaminase (ORNTA), EC 2.6.1.13
   2-Oxoglutarate + Ornithine → L-Glutamate + L-Glutamate 5-semialdehyde  (cytosol)
   Genes: WP_013765171.1

21. Putrescine Transaminase (PTRCTA), EC 2.6.1.82
   2-Oxoglutarate + Putrescine → 4-Aminobutanal + L-Glutamate  (cytosol)
   Genes: WP_013764035.1 or WP_013765171.1

22. Aminobutyraldehyde dehydrogenase (ABUTD), EC 1.2.1.3
   4-Aminobutanal + H2O + Nicotinamide adenine dinucleotide → 4-Aminobutanoate + 2 H+ + Nicotinamide adenine dinucleotide - reduced  (cytosol)
   Genes: WP_013766847.1

23. 4-aminobutyrate transaminase (ABTA), EC 2.6.1.19
   4-Aminobutanoate + 2-Oxoglutarate → L-Glutamate + Succinic semialdehyde  (cytosol)
   Genes: WP_013762629.1 or WP_013764035.1 or WP_013764038.1

24. Succinate-semialdehyde dehydrogenase (NAD) (SSALx), EC 1.2.1.24
   H2O + Nicotinamide adenine dinucleotide + Succinic semialdehyde → 2 H+ + Nicotinamide adenine dinucleotide - reduced + Succinate  (cytosol)
   Genes: WP_013764037.1 or WP_013764039.1 or WP_013764706.1

25. Succinate-semialdehyde dehydrogenase (NADP) (SSALy), EC 1.2.1.79
   H2O + Nicotinamide adenine dinucleotide phosphate + Succinic semialdehyde → 2 H+ + Nicotinamide adenine dinucleotide phosphate - reduced + Succinate  (cytosol)
   Genes: WP_013764037.1 or WP_013764039.1 or WP_013767545.1

26. Glutathionylspermidine amidase (GSPMDA), EC 3.5.1.-, 3.5.1.78
   Glutathionylspermidine + H2O → Reduced glutathione + Spermidine  (cytosol)
   Genes: WP_013768131.1

27. Glutathionylspermidine synthetase (GSPMDS), EC 6.3.1.8, 6.3.1.9
   ATP + Reduced glutathione + Spermidine → ADP + Glutathionylspermidine + H+ + Phosphate  (cytosol)
   Genes: WP_013768131.1

Genes: WP_013762629.1, WP_013764035.1, WP_013764038.1, WP_013766847.1, WP_013764480.1, WP_013765171.1, WP_013766577.1, WP_013766576.1, WP_013764478.1, WP_013766575.1, WP_013766002.1, WP_013767148.1, WP_013764324.1, WP_013765678.1, WP_013768131.1, WP_013768325.1, WP_013765075.1, WP_013768458.1, WP_013766578.1, WP_013766038.1, WP_013767014.1, WP_013768720.1, WP_071889592.1, WP_013767410.1, WP_013764037.1, WP_013764039.1, WP_013764706.1, WP_013767545.1